# N-Glycan biosynthesis - Trichoplax adhaerens (placozoan)
KEGG pathway tad00510
Organism: Trichoplax adhaerens (placozoan) (Eukaryotes > Animals > other Eumetazoa > Placozoans)
The steps and any description are KEGG's general ones. This genome's genes are matched to them by orthology.
Class: Metabolism > Glycan biosynthesis and metabolism

N-glycans or asparagine-linked glycans are major constituents of glycoproteins in eukaryotes. N-glycans are covalently attached to asparagine with the consensus sequence of Asn-X-Ser/Thr by an N-glycosidic bond, GlcNAc b1- Asn. Biosynthesis of N-glycans begins on the cytoplasmic face of the ER membrane with the transferase reaction of UDP-GlcNAc and the lipid-like precursor P-Dol (dolichol phosphate) to generate GlcNAc a1- PP-Dol. After sequential addition of monosaccharides by ALG glycosyltransferases, the N-glycan precursor is attached by the OST (oligosaccharyltransferase) complex to the polypeptide chain that is being synthesized and translocated through the ER membrane. The protein-bound N-glycan precursor is subsequently trimmed, extended, and modified in the ER and Golgi by a complex series of reactions catalyzed by membrane-bound glycosidases and glycosyltransferases. N-glycans thus synthesized are classified into three types: high-mannose type, complex type, and hybrid type. Defects in N-glycan biosynthesis lead to a variety of human diseases known as congenital disorders of glycosylation.

N-glycan precursor trimming (module M00073, complete in this genome)
(1) (Glc)3 (GlcNAc)2 (Man)9 (Asn)1 => (Glc)2 (GlcNAc)2 (Man)9 (Asn)1. H2O + G00009 <=> beta-D-Glucose + G00171 (R05979, EC 3.2.1.106). Catalysed by mannosyl-oligosaccharide glucosidase: TRIADDRAFT_19077.
(2) (Glc)2 (GlcNAc)2 (Man)9 (Asn)1 => (Glc)1 (GlcNAc)2 (Man)9 (Asn)1. H2O + G00171 <=> D-Glucose + G00010 (R05980, EC 3.2.1.207). Catalysed by mannosyl-oligosaccharide alpha-1,3-glucosidase: TRIADDRAFT_37096.
(3) (Glc)1 (GlcNAc)2 (Man)9 (Asn)1 => (GlcNAc)2 (Man)9 (Asn)1. H2O + G00010 <=> D-Glucose + G00011 (R05981, EC 3.2.1.207). Catalysed by mannosyl-oligosaccharide alpha-1,3-glucosidase: TRIADDRAFT_37096.
(4) (GlcNAc)2 (Man)9 (Asn)1 => (GlcNAc)2 (Man)8 (Asn)1. H2O + G00011 <=> D-Mannose + G10694 (R06722, EC 3.2.1.209). Catalysed by endoplasmic reticulum Man9GlcNAc2 1,2-alpha-mannosidase: TRIADDRAFT_53127.
(5) (GlcNAc)2 (Man)8 (Asn)1 => (GlcNAc)2 (Man)5 (Asn)1. G10694 + 3 H2O <=> G00012 + 3 D-Mannose (R12479, EC 3.2.1.113). Catalysed by mannosyl-oligosaccharide alpha-1,2-mannosidase: TRIADDRAFT_25192, TRIADDRAFT_25880.

N-glycan precursor biosynthesis (module M00055, partly present)
(1) Dolichyl phosphate => N-Acetyl-D-glucosaminyldiphosphodolichol. UDP-N-acetyl-alpha-D-glucosamine + Dolichyl phosphate <=> UMP + N-Acetyl-D-glucosaminyldiphosphodolichol (R05969, EC 2.7.8.15). Catalysed by UDP-N-acetylglucosamine--dolichyl-phosphate N-acetylglucosaminephosphotransferase: TRIADDRAFT_18613.
(2) N-Acetyl-D-glucosaminyldiphosphodolichol => N,N'-Chitobiosyldiphosphodolichol. UDP-N-acetyl-D-glucosamine + N-Acetyl-D-glucosaminyldiphosphodolichol <=> UDP + N,N'-Chitobiosyldiphosphodolichol (R05970, EC 2.4.1.141). Catalysed by beta-1,4-N-acetylglucosaminyltransferase: TRIADDRAFT_18956; beta-1,4-N-acetylglucosaminyltransferase: TRIADDRAFT_22933.
(3) N,N'-Chitobiosyldiphosphodolichol => (GlcNAc)2 (Man)1 (PP-Dol)1. GDP-D-mannose + N,N'-Chitobiosyldiphosphodolichol <=> GDP + G00003 (R05972, EC 2.4.1.142). Catalysed by beta-1,4-mannosyltransferase: TRIADDRAFT_33634.
(4) (GlcNAc)2 (Man)1 (PP-Dol)1 => (GlcNAc)2 (Man)2 (PP-Dol)1. Reaction R05973. No gene is listed for this step.
(5) (GlcNAc)2 (Man)2 (PP-Dol)1 => (GlcNAc)2 (Man)3 (PP-Dol)1. Reaction R06238. No gene is listed for this step.
(6) (GlcNAc)2 (Man)3 (PP-Dol)1 => (GlcNAc)2 (Man)4 (PP-Dol)1. G00005 + GDP-D-mannose <=> G10526 + GDP (R06127, EC 2.4.1.131). Catalysed by alpha-1,2-mannosyltransferase: TRIADDRAFT_50291.
(7) (GlcNAc)2 (Man)4 (PP-Dol)1 => (GlcNAc)2 (Man)5 (PP-Dol)1. G10526 + GDP-D-mannose <=> G00006 + GDP (R06128, EC 2.4.1.131). Catalysed by alpha-1,2-mannosyltransferase: TRIADDRAFT_50291.
(8) (GlcNAc)2 (Man)5 (PP-Dol)1 => (GlcNAc)2 (Man)6 (PP-Dol)1. Reaction R06258. No gene is listed for this step.
(9) (GlcNAc)2 (Man)6 (PP-Dol)1 => (GlcNAc)2 (Man)7 (PP-Dol)1. Dolichyl phosphate D-mannose + G10595 <=> Dolichyl phosphate + G10596 (R06259, EC 2.4.1.259). Catalysed by alpha-1,2-mannosyltransferase: TRIADDRAFT_29833.
(10) (GlcNAc)2 (Man)7 (PP-Dol)1 => (GlcNAc)2 (Man)8 (PP-Dol)1. Dolichyl phosphate D-mannose + G10596 <=> Dolichyl phosphate + G10597 (R06260, EC 2.4.1.260). Catalysed by alpha-1,6-mannosyltransferase: TRIADDRAFT_28195.
(11) (GlcNAc)2 (Man)8 (PP-Dol)1 => (GlcNAc)2 (Man)9 (PP-Dol)1. Dolichyl phosphate D-mannose + G10597 <=> Dolichyl phosphate + G00007 (R06261, EC 2.4.1.261). Catalysed by alpha-1,2-mannosyltransferase: TRIADDRAFT_29833.
(12) From the substrate of step 1: Dolichyl phosphate => Dolichyl beta-D-glucosyl phosphate. UDP-glucose + Dolichyl phosphate <=> UDP + Dolichyl beta-D-glucosyl phosphate (R01005, EC 2.4.1.117). Catalysed by dolichyl-phosphate beta-glucosyltransferase: TRIADDRAFT_25674.
(13) Dolichyl beta-D-glucosyl phosphate + (GlcNAc)2 (Man)9 (PP-Dol)1 => (Glc)1 (GlcNAc)2 (Man)9 (PP-Dol)1. Dolichyl D-glucosyl phosphate + G00007 <=> Dolichyl phosphate + G10598 (R06262, EC 2.4.1.267). Catalysed by alpha-1,3-glucosyltransferase: TRIADDRAFT_28993.
(14) (Glc)1 (GlcNAc)2 (Man)9 (PP-Dol)1 => (Glc)2 (GlcNAc)2 (Man)9 (PP-Dol)1. Dolichyl D-glucosyl phosphate + G10598 <=> Dolichyl phosphate + G10599 (R06263, EC 2.4.1.265). Catalysed by alpha-1,3-glucosyltransferase: TRIADDRAFT_18456.
(15) (Glc)2 (GlcNAc)2 (Man)9 (PP-Dol)1 => (Glc)3 (GlcNAc)2 (Man)9 (PP-Dol)1. Dolichyl D-glucosyl phosphate + G10599 <=> Dolichyl phosphate + G00008 (R06264, EC 2.4.1.256). Catalysed by alpha-1,2-glucosyltransferase: TRIADDRAFT_28403.

N-glycan biosynthesis, complex type (module M00075, partly present)
(1) (GlcNAc)3 (Man)5 (Asn)1 => (GlcNAc)3 (Man)3 (Asn)1. G00013 + 2 H2O <=> G00014 + 2 alpha-D-Mannose (R05984, EC 3.2.1.114). Catalysed by alpha-mannosidase II: TRIADDRAFT_60265.
(2) (GlcNAc)3 (Man)3 (Asn)1 => (GlcNAc)4 (Man)3 (Asn)1. UDP-N-acetyl-D-glucosamine + G00014 <=> UDP + G00015 (R05985, EC 2.4.1.143). Catalysed by alpha-1,6-mannosyl-glycoprotein beta-1,2-N-acetylglucosaminyltransferase: TRIADDRAFT_31240, TRIADDRAFT_52327, TRIADDRAFT_60274.
(3) (GlcNAc)4 (Man)3 (Asn)1 => (GlcNAc)5 (Man)3 (Asn)1. Reaction R05986. No gene is listed for this step.
(4) From the product of step 2: (GlcNAc)4 (Man)3 (Asn)1 => (GlcNAc)5 (Man)3 (Asn)1. UDP-N-acetyl-D-glucosamine + G00015 <=> UDP + G00020 (R05987, EC 2.4.1.145). Catalysed by alpha-1,3-mannosylglycoprotein beta-1,4-N-acetylglucosaminyltransferase A/B: TRIADDRAFT_26013, TRIADDRAFT_30432, TRIADDRAFT_56567.
(5) (GlcNAc)5 (Man)3 (Asn)1 => (GlcNAc)6 (Man)3 (Asn)1. Reaction R05991. No gene is listed for this step.
(6) (GlcNAc)6 (Man)3 (Asn)1 => (GlcNAc)7 (Man)3 (Asn)1. UDP-N-acetyl-D-glucosamine + G00021 <=> UDP + G00022 (R05992, EC 2.4.1.201). Catalysed by alpha-1,3-mannosylglycoprotein beta-1,4-N-acetylglucosaminyltransferase C: TRIADDRAFT_32367, TRIADDRAFT_51821, TRIADDRAFT_55928, TRIADDRAFT_61341.
(7) From the product of step 2: (GlcNAc)4 (Man)3 (Asn)1 => Core fucose. GDP-L-fucose + G00015 <=> GDP + Core fucose (R05988, EC 2.4.1.68). Catalysed by glycoprotein 6-alpha-L-fucosyltransferase: TRIADDRAFT_2213, TRIADDRAFT_3280, TRIADDRAFT_32882, TRIADDRAFT_32887, TRIADDRAFT_32914, TRIADDRAFT_49632, TRIADDRAFT_56089, TRIADDRAFT_60023.
(8) Core fucose => (Gal)2 (GlcNAc)4 (LFuc)1 (Man)3 (Asn)1. Reaction R05989. No gene is listed for this step.
(9) (Gal)2 (GlcNAc)4 (LFuc)1 (Man)3 (Asn)1 => DS 3. Reaction R05990. No gene is listed for this step.

Further reactions
(Glc)3 (GlcNAc)2 (Man)9 (PP-Dol)1 + Protein asparagine => Dolichyl diphosphate + (Glc)3 (GlcNAc)2 (Man)9 (Asn)1. Protein asparagine + G00008 <=> Dolichyl diphosphate + G00009 (R05976, EC 2.4.99.18). Catalysed by dolichyl-diphosphooligosaccharide---protein glycosyltransferase: TRIADDRAFT_31147, TRIADDRAFT_36216; dolichyl-diphosphooligosaccharide---protein glycosyltransferase subunit 1 (ribophorin I): TRIADDRAFT_56383; dolichyl-diphosphooligosaccharide---protein glycosyltransferase subunit 2 (ribophorin II): TRIADDRAFT_64329; dolichyl-diphosphooligosaccharide---protein glycosyltransferase subunit DAD1/OST2: TRIADDRAFT_55825; dolichyl-diphosphooligosaccharide---protein glycosyltransferase subunit DDOST/WBP1: TRIADDRAFT_37905; dolichyl-diphosphooligosaccharide---protein glycosyltransferase subunit MAGT1/TUSC3: TRIADDRAFT_33726; oligosaccharyltransferase complex subunit OSTC: TRIADDRAFT_36421; transmembrane protein 258: TRIADDRAFT_33018.
Dolichol => Dolichyl phosphate. CTP + Dolichol <=> CDP + Dolichyl phosphate (R01018, EC 2.7.1.108). Catalysed by dolichol kinase: TRIADDRAFT_54357.
GDP-mannose + Dolichyl phosphate => Dolichyl phosphate D-mannose. GDP-mannose + Dolichyl phosphate <=> GDP + Dolichyl phosphate D-mannose (R01009, EC 2.4.1.83). Catalysed by dolichol-phosphate mannosyltransferase: TRIADDRAFT_23616; dolichol phosphate-mannose biosynthesis regulatory protein: TRIADDRAFT_21546; dolichol-phosphate mannosyltransferase subunit 3: TRIADDRAFT_56424.
(GlcNAc)2 (Man)5 (Asn)1 => (GlcNAc)3 (Man)5 (Asn)1. UDP-N-acetyl-D-glucosamine + G00012 <=> UDP + G00013 (R05983, EC 2.4.1.101). Catalysed by alpha-1,3-mannosyl-glycoprotein beta-1,2-N-acetylglucosaminyltransferase: TRIADDRAFT_19831.
Dolichyl diphosphate => Dolichyl phosphate. Dolichyl diphosphate + H2O <=> Dolichyl phosphate + Orthophosphate (R01004, EC 3.6.1.43). Catalysed by dolichyldiphosphatase: TRIADDRAFT_53442.
Polyprenol => Dolichol. Dolichol + NADP+ <=> Polyprenol + NADPH + H+ (R12299, EC 1.3.1.94). Catalysed by 3-oxo-5-alpha-steroid 4-dehydrogenase 3 / polyprenol reductase: TRIADDRAFT_53471.
ditrans,polycis-Polyprenal => Dolichal. Dolichal + NADP+ <=> ditrans,polycis-Polyprenal + NADPH + H+ (R13444, EC 1.3.1.94). Catalysed by 3-oxo-5-alpha-steroid 4-dehydrogenase 3 / polyprenol reductase: TRIADDRAFT_53471.

Interactions and regulation (reference wiring, genes placed by orthology)
Key: -> activation, -| inhibition, => induced expression, =| repressed expression, --- binding, -+- dissociation, ..> indirect effect, -/- lost interaction, ... state change.
TRIADDRAFT_53127 [MAN1B] is linked to TRIADDRAFT_25192 [MAN1A_C]/TRIADDRAFT_25880 [MAN1A_C] (relation type not given)
TRIADDRAFT_25192 [MAN1A_C]/TRIADDRAFT_25880 [MAN1A_C] is linked to TRIADDRAFT_19831 [MGAT1] (relation type not given)

Modules complete in this genome
N-glycosylation by oligosaccharyltransferase (M00072)
N-glycan precursor trimming (M00073)
